Pathway: Teichoic acid biosynthesis - Streptomyces subrutilus
KEGG pathway ssub00552
Organism: Streptomyces subrutilus (Prokaryotes > Bacteria > Actinomycetota > Streptomyces)
Derived from the reference map by orthology, which does not show that the pathway is active here.
Class: Metabolism > Glycan biosynthesis and metabolism

Reactions
- di-trans,poly-cis-Undecaprenyl diphosphate => di-trans,poly-cis-Undecaprenyl phosphate. di-trans,poly-cis-Undecaprenyl diphosphate + H2O <=> di-trans,poly-cis-Undecaprenyl phosphate + Orthophosphate (R05627, EC 3.6.1.27). Catalysed by undecaprenyl-diphosphatase: CP968_28115; undecaprenyl-diphosphatase: CP968_18190.
- UDP-N-acetyl-D-glucosamine + di-trans,poly-cis-Undecaprenyl phosphate => N-Acetyl-alpha-D-glucosaminyl-diphospho-ditrans,octacis-undecaprenol. UDP-N-acetyl-D-glucosamine + di-trans,poly-cis-Undecaprenyl phosphate <=> N-Acetyl-alpha-D-glucosaminyl-diphospho-ditrans,octacis-undecaprenol + UMP (R12859, EC 2.7.8.33). Catalysed by UDP-GlcNAc:undecaprenyl-phosphate/decaprenyl-phosphate GlcNAc-1-phosphate transferase: CP968_10975.
- N-Acetyl-alpha-D-glucosaminyl-diphospho-ditrans,octacis-undecaprenol + UDP-N-acetyl-D-mannosamine => N-Acetyl-beta-D-mannosaminyl-(1->4)-N-acetyl-alpha-D-glucosaminyl-diphospho-ditrans,octacis-undecaprenol. UDP-N-acetyl-D-mannosamine + N-Acetyl-alpha-D-glucosaminyl-diphospho-ditrans,octacis-undecaprenol <=> N-Acetyl-beta-D-mannosaminyl-(1->4)-N-acetyl-alpha-D-glucosaminyl-diphospho-ditrans,octacis-undecaprenol + UDP (R06129, EC 2.4.1.187). Catalysed by N-acetylglucosaminyldiphosphoundecaprenol N-acetyl-beta-D-mannosaminyltransferase: CP968_07745.
- CDP-glycerol + 4-O-[(2R)-1-Glycerophospho]-N-acetyl-beta-D-mannosaminyl-(1->4)-N-acetyl-alpha-D-glucosaminyl-diphospho-ditrans,octacis-undecaprenol => PolyGroP-WTA. n CDP-glycerol + 4-O-[(2R)-1-Glycerophospho]-N-acetyl-beta-D-mannosaminyl-(1->4)-N-acetyl-alpha-D-glucosaminyl-diphospho-ditrans,octacis-undecaprenol <=> n CMP + PolyGroP-WTA (R12861, EC 2.7.8.12). Catalysed by CDP-glycerol glycerophosphotransferase: CP968_22205, CP968_30050.
- (GlcNAc)1 (Gro)2 (ManNAc)1 (Rib-ol)1 (*)1 (P)3 (PP-Und)1 + UDP-N-acetyl-D-glucosamine => beta-O-GlcNAcylated WTA. n UDP-N-acetyl-D-glucosamine + G13173 <=> n UDP + beta-O-GlcNAcylated WTA (R12872, EC 2.4.1.355). Catalysed by poly(ribitol-phosphate) beta-N-acetylglucosaminyltransferase: CP968_33610.
